Organism: Brachypteracias leptosomus. Proteins placed by automatic annotation (unreviewed entries).

Member: UTP--glucose-1-phosphate uridylyltransferase (EC 2.7.7.9). Genes: Ugp2 (BRALEP_R06519, A0A7L2VWF2)
  alpha-D-glucose 1-phosphate + UTP + H(+) = UDP-alpha-D-glucose + diphosphate [RHEA:19889]

Pathway: glycogen biosynthesis (glycan biosynthesis) in Brachypteracias leptosomus.
